# Fluorobenzoate degradation - Kordiimonas sp. SCSIO 12610
KEGG pathway koz00364
Organism: Kordiimonas sp. SCSIO 12610 (Prokaryotes > Bacteria > Alphaproteobacteria > Kordiimonas)
Derived from the reference map by orthology, which does not show that the pathway is active here.
Only part of this genome's gene assignments is listed here.
Class: Metabolism > Xenobiotics biodegradation and metabolism

## Reactions
5-Fluoromuconolactone => 2-Maleylacetate. 5-Fluoromuconolactone + H2O <=> 2-Maleylacetate + Hydrofluoric acid (R08120, EC 3.1.1.45). Catalysed by carboxymethylenebutenolidase: KFF44_11720.
4-Fluoromuconolactone => 2-Maleylacetate. 4-Fluoromuconolactone + H2O <=> 2-Maleylacetate + Hydrofluoric acid (R08121, EC 3.1.1.45). Catalysed by carboxymethylenebutenolidase: KFF44_11720.
